Organism: Wansuia hejianensis. Proteins placed by automatic annotation (unreviewed entries).

Sub-pathway: dimethylallyl diphosphate from (2E)-4-hydroxy-3-methylbutenyl diphosphate
Step 1 of 1: 4-hydroxy-3-methylbut-2-enyl diphosphate reductase (EC 1.17.7.4). Genes: ispH (H9Q79_05145, A0A7G9GFU5)
  isopentenyl diphosphate + 2 oxidized [2Fe-2S]-[ferredoxin] + H2O = (2E)-4-hydroxy-3-methylbut-2-enyl diphosphate + 2 reduced [2Fe-2S]-[ferredoxin] + 2 H(+) [RHEA:24488]
  dimethylallyl diphosphate + 2 oxidized [2Fe-2S]-[ferredoxin] + H2O = (2E)-4-hydroxy-3-methylbut-2-enyl diphosphate + 2 reduced [2Fe-2S]-[ferredoxin] + 2 H(+) [RHEA:24825]

Pathway: dimethylallyl diphosphate biosynthesis (isoprenoid biosynthesis) in Wansuia hejianensis.
